S-adenosyl-L-methionine biosynthesis in Glycine soja

Class: Amino-acid biosynthesis. Proteins placed by automatic annotation (unreviewed entries).

Sub-pathway: S-adenosyl-L-methionine from L-methionine
Step 1 of 1: methionine adenosyltransferase (EC 2.5.1.6). Genes: SAMS (C8XPS2), D0Y65_041366 (A0A0B2PQA7), D0Y65_007914 (A0A0B2PYD6), D0Y65_018771 (A0A0B2R3E0), D0Y65_052235 (A0A445FJW3), D0Y65_044809 (A0A445G1I1), D0Y65_044810 (A0A445G1I7), D0Y65_036665 (A0A445HFP2), D0Y65_026090 (A0A445IIR6), D0Y65_027069 (A0A445IMG7), D0Y65_018772 (A0A445K0N9), D0Y65_007543 (A0A445LDM9)
  L-methionine + ATP + H2O = S-adenosyl-L-methionine + phosphate + diphosphate [RHEA:21080]

Not placed at a step:
Other members. Genes: D0Y65_002616 (A0A445LHZ8)
